Trehalose biosynthesis in Nocardia panacis

Class: Glycan biosynthesis. Proteins placed by automatic annotation (unreviewed entries).

Other members. Genes: treZ (D5S18_31415, A0A3A4JKS1)
